Ascorbate and aldarate metabolism - Candidatus Andeanibacterium colombiense
KEGG pathway acob00053
Organism: Candidatus Andeanibacterium colombiense (Prokaryotes > Bacteria > Alphaproteobacteria > Andeanibacterium)
The steps and any description are KEGG's general ones. This genome's genes are matched to them by orthology.
Class: Metabolism > Carbohydrate metabolism

## UDP-GlcA/GalA biosynthesis, UDP-Glc => UDP-GlcA => UDP-GalA (module M00999, complete in this genome)
Step 1: UDP-glucose => UDP-glucuronate. UDP-glucose + H2O + 2 NAD+ <=> UDP-glucuronate + 2 NADH + 2 H+ (R00286, EC 1.1.1.22). Catalysed by UDPglucose 6-dehydrogenase: P0Y56_13860.
Step 2: UDP-glucuronate <=> UDP-D-galacturonate (R01385, EC 5.1.3.6). Catalysed by UDP-glucuronate 4-epimerase: P0Y56_08555, P0Y56_12625.

## Further reactions
* L-Gulonate <=> L-Gulono-1,4-lactone. L-Gulono-1,4-lactone + H2O <=> L-Gulonate (R02933, EC 3.1.1.17). Catalysed by gluconolactonase: P0Y56_04750, P0Y56_15100, P0Y56_15110.
* L-Galactose => L-Galactono-1,4-lactone. L-Galactose + NAD+ <=> L-Galactono-1,4-lactone + NADH + H+ (R07675, EC 1.1.1.122). Catalysed by D-threo-aldose 1-dehydrogenase: P0Y56_09450.
* D-Glucuronolactone <=> D-Glucarate. D-Glucuronolactone + NAD+ + 2 H2O <=> D-Glucarate + NADH + H+ (R02957, EC 1.2.1.3). Catalysed by aldehyde dehydrogenase (NAD+): P0Y56_05795, P0Y56_13040, P0Y56_13905, P0Y56_15920, P0Y56_16330.
* 2,5-Dioxopentanoate <=> 2-Oxoglutarate. 2,5-Dioxopentanoate + NADP+ + H2O <=> 2-Oxoglutarate + NADPH + H+ (R00264, EC 1.2.1.3). Catalysed by aldehyde dehydrogenase (NAD+): P0Y56_05795, P0Y56_13040, P0Y56_13905, P0Y56_15920, P0Y56_16330.

## Modules complete in this genome
* UDP-GlcA/GalA biosynthesis, UDP-Glc => UDP-GlcA => UDP-GalA (M00999)
